# Glyoxylate and dicarboxylate metabolism - Kocuria varians
KEGG pathway kvr00630
Organism: Kocuria varians (Prokaryotes > Bacteria > Actinomycetota > Kocuria)
Genes are placed on KEGG's reference pathway by orthology. The organism may not use every step.
Class: Metabolism > Carbohydrate metabolism

Glyoxylate cycle (module M00012, complete in this genome)
Step 1: Acetyl-CoA + Oxaloacetate <=> Citrate. Citrate + CoA <=> Acetyl-CoA + H2O + Oxaloacetate (R00351, EC 2.3.3.1, 2.3.3.5). Catalysed by citrate synthase: gltA2 (CIB50_0002332); 2-methylcitrate synthase: gltA_2 (CIB50_0001569).
Step 2: Citrate <=> cis-Aconitate. Citrate <=> cis-Aconitate + H2O (R01325, EC 4.2.1.3). Catalysed by aconitate hydratase: acnA (CIB50_0001711).
Step 3: cis-Aconitate <=> Isocitrate. Isocitrate <=> cis-Aconitate + H2O (R01900, EC 4.2.1.3). Catalysed by aconitate hydratase: acnA.
Step 4: Isocitrate => Glyoxylate. Isocitrate <=> Succinate + Glyoxylate (R00479, EC 4.1.3.1). Catalysed by isocitrate/methylisocitrate lyase: icl1 (CIB50_0000473).
Step 5: Acetyl-CoA + Glyoxylate <=> (S)-Malate. (S)-Malate + CoA <=> Acetyl-CoA + H2O + Glyoxylate (R00472, EC 2.3.3.9). Catalysed by malate synthase: aceB (CIB50_0001102).
Step 6: (S)-Malate <=> Oxaloacetate. (S)-Malate + NAD+ <=> Oxaloacetate + NADH + H+ (R00342, EC 1.1.1.37). Catalysed by malate dehydrogenase: mdh (CIB50_0002358).

Photorespiration (module M00532, partly present)
Step 1: D-Ribulose 1,5-bisphosphate => 2-Phosphoglycolate + 3-Phospho-D-glycerate. Reaction R03140. No gene is listed for this step.
Step 2: 2-Phosphoglycolate => Glycolate. 2-Phosphoglycolate + H2O <=> Glycolate + Orthophosphate (R01334, EC 3.1.3.18). Catalysed by phosphoglycolate phosphatase: CIB50_0001924.
Step 3: Glycolate + Oxygen <=> Glyoxylate + Hydrogen peroxide. Reaction R00475. No gene is listed for this step.
Step 4: Hydrogen peroxide => Oxygen. 2 Hydrogen peroxide <=> Oxygen + 2 H2O (R00009, EC 1.11.1.6). Catalysed by catalase: katE (CIB50_0000785), katA_1 (CIB50_0000141), katA_2 (CIB50_0000161).
Step 5: From the product of step 3: Glyoxylate + L-Glutamate => 2-Oxoglutarate + Glycine. Glycine + 2-Oxoglutarate <=> Glyoxylate + L-Glutamate (R00372, EC 2.6.1.44). Catalysed by alanine-glyoxylate transaminase / serine-glyoxylate transaminase / serine-pyruvate transaminase: pucG (CIB50_0001064).
Alternative to step 5: Glyoxylate => Glycine. L-Alanine + Glyoxylate <=> Pyruvate + Glycine (R00369, EC 2.6.1.44). Catalysed by alanine-glyoxylate transaminase / serine-glyoxylate transaminase / serine-pyruvate transaminase: pucG.
Step 6: Glycine => L-Serine. 5,10-Methylenetetrahydrofolate + Glycine + H2O <=> Tetrahydrofolate + L-Serine (R00945, EC 2.1.2.1). Catalysed by glycine hydroxymethyltransferase: glyA1 (CIB50_0001296).
Step 7: L-Serine + Glyoxylate <=> Hydroxypyruvate + Glycine (R00588, EC 2.6.1.45). Catalysed by alanine-glyoxylate transaminase / serine-glyoxylate transaminase / serine-pyruvate transaminase: pucG.
Step 8: Hydroxypyruvate => D-Glycerate. D-Glycerate + NAD+ <=> Hydroxypyruvate + NADH + H+ (R01388, EC 1.1.1.26). Catalysed by glyoxylate reductase: tkrA_1 (CIB50_0000648).
Step 9: D-Glycerate => 3-Phospho-D-glycerate. Reaction R01514. No gene is listed for this step.
Step 10: From the product of step 7: Glycine => Ammonia. Glycine + Tetrahydrofolate + NAD+ <=> 5,10-Methylenetetrahydrofolate + Ammonia + CO2 + NADH + H+ (R01221, EC 1.4.1.27). Catalysed by glycine cleavage system P protein (glycine dehydrogenase): gcvP (CIB50_0000091); dihydrolipoyl dehydrogenase: pdhD (CIB50_0001685); glycine cleavage system T protein (aminomethyltransferase): gcvT_1 (CIB50_0000090); glycine cleavage system H protein: gcvH (CIB50_0001611).

Further reactions
Acetyl-CoA => Acetoacetyl-CoA. 2 Acetyl-CoA <=> CoA + Acetoacetyl-CoA (R00238, EC 2.3.1.9). Catalysed by acetyl-CoA C-acetyltransferase: fadI (CIB50_0001417), CIB50_0000459.
Propanoyl-CoA => (S)-Methylmalonyl-CoA. ATP + Propanoyl-CoA + HCO3- <=> ADP + Orthophosphate + (S)-Methylmalonyl-CoA (R01859, EC 6.4.1.3). Catalysed by acetyl-CoA/propionyl-CoA/long-chain acyl-CoA carboxylase, biotin carboxylase, biotin carboxyl carrier protein: accC_1 (CIB50_0000925), accA1 (CIB50_0001395); propionyl-CoA/long-chain acyl-CoA carboxylase carboxyl transferase subunit: accD5 (CIB50_0001409).
Formate <=> CO2. Formate + NAD+ <=> H+ + CO2 + NADH (R00519, EC 1.17.1.9). Catalysed by formate dehydrogenase major subunit: fdhA_2 (CIB50_0002377), fdhA_3 (CIB50_0002378); formate dehydrogenase iron-sulfur subunit: fdnH (CIB50_0002376).
2-Oxoglutarate + Glyoxylate => 2-Hydroxy-3-oxoadipate. 2-Hydroxy-3-oxoadipate + CO2 <=> 2-Oxoglutarate + Glyoxylate (R00474, EC 2.2.1.5). Catalysed by multifunctional 2-oxoglutarate metabolism enzyme: kgd (CIB50_0002230).
Glycolate <=> Glyoxylate. Glycolate + NAD+ <=> Glyoxylate + NADH + H+ (R00717, EC 1.1.1.26). Catalysed by glyoxylate reductase: tkrA_1.
L-Glutamate => L-Glutamine. ATP + L-Glutamate + Ammonia <=> ADP + Orthophosphate + L-Glutamine (R00253, EC 6.3.1.2). Catalysed by glutamine synthetase: glnA_1 (CIB50_0001677), glnA_2 (CIB50_0002085).
Hydroxypyruvate <=> 2-Hydroxy-3-oxopropanoate (R01394, EC 5.3.1.22). Catalysed by hydroxypyruvate isomerase: hyi (CIB50_0001093).
D-Glycerate => 2-Phospho-D-glycerate. D-Glycerate + ATP <=> 2-Phospho-D-glycerate + ADP (R08572, EC 2.7.1.165). Catalysed by glycerate 2-kinase: garK (CIB50_0001092).
Acetate => Acetyl-CoA. ATP + Acetate + CoA <=> AMP + Diphosphate + Acetyl-CoA (R00235, EC 6.2.1.1). Catalysed by acetyl-CoA synthetase: acsA_1 (CIB50_0000238), acsA_2 (CIB50_0000439), acsA_3 (CIB50_0000518).
N-Formylderivatives => Formate. Formamide + H2O <=> Formate + Ammonia (R00524, EC 3.5.1.49). Catalysed by formamidase: amdA (CIB50_0000757).
N-Formylderivatives => Formate. 10-Formyltetrahydrofolate + H2O <=> Formate + Tetrahydrofolate (R00944, EC 3.5.1.10). Catalysed by formyltetrahydrofolate deformylase: purU_1 (CIB50_0000896), purU_2 (CIB50_0001281).

Compounds on the reference map, across all species
Oxygen; CO2; Ammonia; Pyruvate; Acetyl-CoA; L-Glutamate; 2-Oxoglutarate; Hydrogen peroxide; Acetate; Oxaloacetate; Glycine; Succinate; Glyoxylate; Formate; L-Glutamine; L-Serine; Succinyl-CoA; Propanoyl-CoA; Glycerone phosphate; Butanoyl-CoA; (S)-Malate; Citrate; Glycolate; Hydroxypyruvate; 3-Phospho-D-glycerate; Oxalate; D-Glycerate; Glycolaldehyde; Isocitrate; Oxalyl-CoA; Acetoacetyl-CoA; cis-Aconitate; meso-Tartaric acid; 2-Phospho-D-glycerate; (S)-Methylmalonyl-CoA; Formyl-CoA; Crotonoyl-CoA; Pentanoyl-CoA; (R,R)-Tartaric acid; Dihydroxyfumarate; 2-Phosphoglycolate; 4-Hydroxy-2-oxoglutarate; 2-Hydroxy-3-oxopropanoate; D-Ribulose 1,5-bisphosphate; (R)-Methylmalonyl-CoA; Ethylene glycol; Mesaconate; 3-Ethylmalate; 3-Oxalomalate; 3-Propylmalate; Formyl phosphate; 2-Hydroxy-3-oxoadipate; 2-Hydroxy-3-oxosuccinate; trans-2,3-Epoxysuccinate; (R)-3-Hydroxybutanoyl-CoA; L-threo-3-Methylaspartate; L-Malyl-CoA; L-erythro-3-Methylmalyl-CoA; 2-Methylfumaryl-CoA; N-Formylderivatives; (2S)-Ethylmalonyl-CoA; (2S)-Methylsuccinyl-CoA; (2R)-Ethylmalonyl-CoA; D-Ribulose 1-phosphate

Modules complete in this genome
Glyoxylate cycle (M00012)
Glycine cleavage system (M00621)

Related pathways
Glycolysis / Gluconeogenesis; Citrate cycle (TCA cycle); Pentose phosphate pathway; Fatty acid degradation; Purine metabolism; Alanine, aspartate and glutamate metabolism; Glycine, serine and threonine metabolism; Pyruvate metabolism; Carbon fixation by Calvin cycle; Vitamin B6 metabolism; Nitrogen metabolism
